Organism: Georgenia subflava. Proteins placed by automatic annotation (unreviewed entries).

Sub-pathway: L-valine from pyruvate
Step 1 of 4: acetolactate synthase (EC 2.2.1.6). Genes: ilvN (GB881_13300, A0A6N7EIN7), GB881_13295 (A0A6N7ELM8)
  2 pyruvate + H(+) = (2S)-2-acetolactate + CO2 [RHEA:25249]
Step 2 of 4: ketol-acid reductoisomerase (NADP(+)) (EC 1.1.1.86); ketol-acid reductoisomerase [NAD(P)(+)] (EC 1.1.1.383). Genes: ilvC (GB881_13305, A0A6N7EIV3)
  (2R)-2,3-dihydroxy-3-methylbutanoate + NADP(+) = (2S)-2-acetolactate + NADPH + H(+) [RHEA:22068]
  (2R,3R)-2,3-dihydroxy-3-methylpentanoate + NADP(+) = (S)-2-ethyl-2-hydroxy-3-oxobutanoate + NADPH + H(+) [RHEA:13493]
Step 3 of 4: dihydroxy-acid dehydratase (EC 4.2.1.9). Genes: ilvD (GB881_13285, A0A6N7EPC9)
  (2R)-2,3-dihydroxy-3-methylbutanoate = 3-methyl-2-oxobutanoate + H2O [RHEA:24809]
  (2R,3R)-2,3-dihydroxy-3-methylpentanoate = (S)-3-methyl-2-oxopentanoate + H2O [RHEA:27694]
Step 4 of 4: branched-chain-amino-acid transaminase (EC 2.6.1.42). Genes: GB881_13315 (A0A6N7EHZ0)
  L-isoleucine + 2-oxoglutarate = (S)-3-methyl-2-oxopentanoate + L-glutamate [RHEA:24801]
  L-leucine + 2-oxoglutarate = 4-methyl-2-oxopentanoate + L-glutamate [RHEA:18321]
  L-valine + 2-oxoglutarate = 3-methyl-2-oxobutanoate + L-glutamate [RHEA:24813]

Pathway: L-valine biosynthesis (amino-acid biosynthesis) in Georgenia subflava.
